AGORA2 Bacteroides uniformis ERR2230106: Lysine metabolism
Organism: Bacteroides uniformis ERR2230106
5 reactions and 4 genes.

- LL-2,6-Diaminoheptanedioate + 2-Oxoglutarate <-> L-glutamate + H2O + H+ + 2,3,4,5-Tetrahydrodipicolinate in the cytosol. L,L-diaminopimelate aminotransferase (EC 2.6.1.83), encoded by ERR2230106.contigs.RAST.CDS.523.
- LL-2,6-Diaminoheptanedioate <-> meso-2,6-Diaminoheptanedioate in the cytosol. diaminopimelate epimerase (EC 5.1.1.7), encoded by ERR2230106.contigs.RAST.CDS.524.
- meso-2,6-Diaminoheptanedioate + H+ -> CO2 + L-lysine in the cytosol. diaminopimelate decarboxylase (EC 4.1.1.20), encoded by ERR2230106.contigs.RAST.CDS.1304.
- L-lysine <-> (3S)-3,6-Diaminohexanoate in the cytosol. Lysine 2,3-aminomutase (EC 5.4.3.2), encoded by ERR2230106.contigs.RAST.CDS.2506.
- L-2-Amino-6-oxopimelate -> H2O + H+ + 2,3,4,5-Tetrahydrodipicolinate in the cytosol. L-2-Amino-6-oxopimelate conversion to 2,3,4,5-Tetrahydrodipicolinate (spontaneous), no gene assigned.